LPS O-antigen biosynthesis in Aliiglaciecola lipolytica E3

Class: Bacterial outer membrane biogenesis. Proteins placed by automatic annotation (unreviewed entries).

Member: dTDP-4-dehydrorhamnose reductase (EC 1.1.1.133). Genes: rfbD (GLIP_0724, K6YPY5)
  dTDP-beta-L-rhamnose + NADP(+) = dTDP-4-dehydro-beta-L-rhamnose + NADPH + H(+) [RHEA:21796]
Member: UDP-N-acetylglucosamine--undecaprenyl-phosphate N-acetylglucosaminephosphotransferase (EC 2.7.8.33). Genes: wecA (GLIP_0657, K6Y9J0)
  di-trans,octa-cis-undecaprenyl phosphate + UDP-N-acetyl-alpha-D-glucosamine = N-acetyl-alpha-D-glucosaminyl-di-trans,octa-cis-undecaprenyl diphosphate + UMP [RHEA:28090]
